Fatty acid biosynthesis - Planctellipticum variicoloris
KEGG pathway pvar00061
Organism: Planctellipticum variicoloris (Prokaryotes > Bacteria > Planctomycetota > Planctellipticum)
The steps and any description are KEGG's general ones. This genome's genes are matched to them by orthology.
Class: Metabolism > Lipid metabolism

## Fatty acid biosynthesis, elongation (module M00083, complete in this genome)
1. Acetyl-[acyl-carrier protein] + Malonyl-[acyl-carrier protein] => Acetoacetyl-[acp]. Acetyl-[acyl-carrier protein] + Malonyl-[acyl-carrier protein] <=> Acetoacetyl-[acp] + CO2 + Acyl-carrier protein (R04355, EC 2.3.1.179). Catalysed by 3-oxoacyl-[acyl-carrier-protein] synthase II: SH412_001163, SH412_003172, fabF (SH412_003335), fabF (SH412_003894), SH412_005141.
2. Acetoacetyl-[acp] <=> (3R)-3-Hydroxybutanoyl-[acyl-carrier protein]. (3R)-3-Hydroxybutanoyl-[acyl-carrier protein] + NADP+ <=> Acetoacetyl-[acp] + NADPH + H+ (R04533, EC 1.1.1.100). Catalysed by 3-oxoacyl-[acyl-carrier protein] reductase: SH412_002199, SH412_002755, SH412_003703, fabG (SH412_003897), SH412_004106, fabG (SH412_005385).
3. (3R)-3-Hydroxybutanoyl-[acyl-carrier protein] <=> But-2-enoyl-[acyl-carrier protein]. (3R)-3-Hydroxybutanoyl-[acyl-carrier protein] <=> But-2-enoyl-[acyl-carrier protein] + H2O (R04428, EC 4.2.1.59). Catalysed by 3-hydroxyacyl-[acyl-carrier-protein] dehydratase: SH412_001233, SH412_003895, SH412_003898.
4. But-2-enoyl-[acyl-carrier protein] <=> Butyryl-[acp]. Butyryl-[acp] + NAD+ <=> But-2-enoyl-[acyl-carrier protein] + NADH + H+ (R04429, EC 1.3.1.9). Catalysed by enoyl-[acyl-carrier protein] reductase I: SH412_004394. Alternatively: Butyryl-[acp] + NADP+ <=> But-2-enoyl-[acyl-carrier protein] + NADPH + H+ (R04430, EC 1.3.1.10). Catalysed by enoyl-[acyl-carrier protein] reductase I: SH412_004394.
5. Butyryl-[acp] + Malonyl-[acyl-carrier protein] => 3-Oxohexanoyl-[acp]. Butyryl-[acp] + Malonyl-[acyl-carrier protein] <=> 3-Oxohexanoyl-[acp] + CO2 + Acyl-carrier protein (R04952, EC 2.3.1.179). Catalysed by 3-oxoacyl-[acyl-carrier-protein] synthase II: SH412_001163, SH412_003172, fabF, SH412_005141.
6. 3-Oxohexanoyl-[acp] <=> (3R)-3-Hydroxyhexanoyl-[acyl-carrier protein]. (3R)-3-Hydroxyhexanoyl-[acyl-carrier protein] + NADP+ <=> 3-Oxohexanoyl-[acp] + NADPH + H+ (R04953, EC 1.1.1.100). Catalysed by 3-oxoacyl-[acyl-carrier protein] reductase: SH412_002199, SH412_002755, SH412_003703, fabG, SH412_004106.
7. (3R)-3-Hydroxyhexanoyl-[acyl-carrier protein] <=> trans-Hex-2-enoyl-[acp]. (3R)-3-Hydroxyhexanoyl-[acyl-carrier protein] <=> trans-Hex-2-enoyl-[acp] + H2O (R04954, EC 4.2.1.59). Catalysed by 3-hydroxyacyl-[acyl-carrier-protein] dehydratase: SH412_001233, SH412_003895, SH412_003898.
8. trans-Hex-2-enoyl-[acp] <=> Hexanoyl-[acp]. Hexanoyl-[acp] + NAD+ <=> trans-Hex-2-enoyl-[acp] + NADH + H+ (R04955, EC 1.3.1.9). Catalysed by enoyl-[acyl-carrier protein] reductase I: SH412_004394. Alternatively: Hexanoyl-[acp] + NADP+ <=> trans-Hex-2-enoyl-[acp] + NADPH + H+ (R04956, EC 1.3.1.10). Catalysed by enoyl-[acyl-carrier protein] reductase I: SH412_004394.
9. Hexanoyl-[acp] + Malonyl-[acyl-carrier protein] => 3-Oxooctanoyl-[acp]. Hexanoyl-[acp] + Malonyl-[acyl-carrier protein] <=> 3-Oxooctanoyl-[acp] + CO2 + Acyl-carrier protein (R04957, EC 2.3.1.179). Catalysed by 3-oxoacyl-[acyl-carrier-protein] synthase II: SH412_001163, SH412_003172, fabF, SH412_005141.
10. 3-Oxooctanoyl-[acp] <=> (3R)-3-Hydroxyoctanoyl-[acyl-carrier protein]. (3R)-3-Hydroxyoctanoyl-[acyl-carrier protein] + NADP+ <=> 3-Oxooctanoyl-[acp] + NADPH + H+ (R04536, EC 1.1.1.100). Catalysed by 3-oxoacyl-[acyl-carrier protein] reductase: SH412_002199, SH412_002755, SH412_003703, fabG, SH412_004106.
11. (3R)-3-Hydroxyoctanoyl-[acyl-carrier protein] <=> trans-Oct-2-enoyl-[acp]. (3R)-3-Hydroxyoctanoyl-[acyl-carrier protein] <=> trans-Oct-2-enoyl-[acp] + H2O (R04537, EC 4.2.1.59). Catalysed by 3-hydroxyacyl-[acyl-carrier-protein] dehydratase: SH412_001233, SH412_003895, SH412_003898.
12. trans-Oct-2-enoyl-[acp] <=> Octanoyl-[acp]. Octanoyl-[acp] + NAD+ <=> trans-Oct-2-enoyl-[acp] + NADH + H+ (R04958, EC 1.3.1.9). Catalysed by enoyl-[acyl-carrier protein] reductase I: SH412_004394. Alternatively: Octanoyl-[acp] + NADP+ <=> trans-Oct-2-enoyl-[acp] + NADPH + H+ (R04959, EC 1.3.1.10). Catalysed by enoyl-[acyl-carrier protein] reductase I: SH412_004394.
13. Octanoyl-[acp] + Malonyl-[acyl-carrier protein] => 3-Oxodecanoyl-[acp]. Octanoyl-[acp] + Malonyl-[acyl-carrier protein] <=> 3-Oxodecanoyl-[acp] + CO2 + Acyl-carrier protein (R04960, EC 2.3.1.179). Catalysed by 3-oxoacyl-[acyl-carrier-protein] synthase II: SH412_001163, SH412_003172, fabF, SH412_005141.
14. 3-Oxodecanoyl-[acp] <=> (3R)-3-Hydroxydecanoyl-[acyl-carrier protein]. (3R)-3-Hydroxydecanoyl-[acyl-carrier protein] + NADP+ <=> 3-Oxodecanoyl-[acp] + NADPH (R04534, EC 1.1.1.100). Catalysed by 3-oxoacyl-[acyl-carrier protein] reductase: SH412_002199, SH412_002755, SH412_003703, fabG, SH412_004106.
15. (3R)-3-Hydroxydecanoyl-[acyl-carrier protein] <=> trans-Dec-2-enoyl-[acp]. (3R)-3-Hydroxydecanoyl-[acyl-carrier protein] <=> trans-Dec-2-enoyl-[acp] + H2O (R04535, EC 4.2.1.59). Catalysed by 3-hydroxyacyl-[acyl-carrier-protein] dehydratase: SH412_001233, SH412_003895, SH412_003898.
16. trans-Dec-2-enoyl-[acp] <=> Decanoyl-[acp]. Decanoyl-[acp] + NAD+ <=> trans-Dec-2-enoyl-[acp] + NADH + H+ (R04961, EC 1.3.1.9). Catalysed by enoyl-[acyl-carrier protein] reductase I: SH412_004394. Alternatively: Decanoyl-[acp] + NADP+ <=> trans-Dec-2-enoyl-[acp] + NADPH + H+ (R04962, EC 1.3.1.10). Catalysed by enoyl-[acyl-carrier protein] reductase I: SH412_004394.
17. Decanoyl-[acp] + Malonyl-[acyl-carrier protein] => 3-Oxododecanoyl-[acp]. Decanoyl-[acp] + Malonyl-[acyl-carrier protein] <=> 3-Oxododecanoyl-[acp] + CO2 + Acyl-carrier protein (R04963, EC 2.3.1.179). Catalysed by 3-oxoacyl-[acyl-carrier-protein] synthase II: SH412_001163, SH412_003172, fabF, SH412_005141.
18. 3-Oxododecanoyl-[acp] <=> (3R)-3-Hydroxydodecanoyl-[acyl-carrier protein]. (3R)-3-Hydroxydodecanoyl-[acyl-carrier protein] + NADP+ <=> 3-Oxododecanoyl-[acp] + NADPH + H+ (R04964, EC 1.1.1.100). Catalysed by 3-oxoacyl-[acyl-carrier protein] reductase: SH412_002199, SH412_002755, SH412_003703, fabG, SH412_004106.
19. (3R)-3-Hydroxydodecanoyl-[acyl-carrier protein] <=> trans-Dodec-2-enoyl-[acp]. (3R)-3-Hydroxydodecanoyl-[acyl-carrier protein] <=> trans-Dodec-2-enoyl-[acp] + H2O (R04965, EC 4.2.1.59). Catalysed by 3-hydroxyacyl-[acyl-carrier-protein] dehydratase: SH412_001233, SH412_003895, SH412_003898.
20. trans-Dodec-2-enoyl-[acp] <=> Dodecanoyl-[acyl-carrier protein]. Dodecanoyl-[acyl-carrier protein] + NAD+ <=> trans-Dodec-2-enoyl-[acp] + NADH + H+ (R04724, EC 1.3.1.9). Catalysed by enoyl-[acyl-carrier protein] reductase I: SH412_004394. Alternatively: Dodecanoyl-[acyl-carrier protein] + NADP+ <=> trans-Dodec-2-enoyl-[acp] + NADPH + H+ (R04725, EC 1.3.1.10). Catalysed by enoyl-[acyl-carrier protein] reductase I: SH412_004394.
21. Dodecanoyl-[acyl-carrier protein] + Malonyl-[acyl-carrier protein] => 3-Oxotetradecanoyl-[acp]. Dodecanoyl-[acyl-carrier protein] + Malonyl-[acyl-carrier protein] <=> 3-Oxotetradecanoyl-[acp] + CO2 + Acyl-carrier protein (R04726, EC 2.3.1.179). Catalysed by 3-oxoacyl-[acyl-carrier-protein] synthase II: SH412_001163, SH412_003172, fabF, SH412_005141.
22. 3-Oxotetradecanoyl-[acp] <=> (3R)-3-Hydroxytetradecanoyl-[acyl-carrier protein]. (3R)-3-Hydroxytetradecanoyl-[acyl-carrier protein] + NADP+ <=> 3-Oxotetradecanoyl-[acp] + NADPH + H+ (R04566, EC 1.1.1.100). Catalysed by 3-oxoacyl-[acyl-carrier protein] reductase: SH412_002199, SH412_002755, SH412_003703, fabG, SH412_004106.
23. (3R)-3-Hydroxytetradecanoyl-[acyl-carrier protein] <=> trans-Tetradec-2-enoyl-[acp]. (3R)-3-Hydroxytetradecanoyl-[acyl-carrier protein] <=> trans-Tetradec-2-enoyl-[acp] + H2O (R04568, EC 4.2.1.59). Catalysed by 3-hydroxyacyl-[acyl-carrier-protein] dehydratase: SH412_001233, SH412_003895, SH412_003898.
24. trans-Tetradec-2-enoyl-[acp] <=> Tetradecanoyl-[acp]. Tetradecanoyl-[acp] + NAD+ <=> trans-Tetradec-2-enoyl-[acp] + NADH + H+ (R04966, EC 1.3.1.9). Catalysed by enoyl-[acyl-carrier protein] reductase I: SH412_004394. Alternatively: Tetradecanoyl-[acp] + NADP+ <=> trans-Tetradec-2-enoyl-[acp] + NADPH + H+ (R04967, EC 1.3.1.10). Catalysed by enoyl-[acyl-carrier protein] reductase I: SH412_004394.
25. Tetradecanoyl-[acp] + Malonyl-[acyl-carrier protein] => 3-Oxohexadecanoyl-[acp]. Tetradecanoyl-[acp] + Malonyl-[acyl-carrier protein] <=> 3-Oxohexadecanoyl-[acp] + CO2 + Acyl-carrier protein (R04968, EC 2.3.1.179). Catalysed by 3-oxoacyl-[acyl-carrier-protein] synthase II: SH412_001163, SH412_003172, fabF, SH412_005141.
26. 3-Oxohexadecanoyl-[acp] <=> (3R)-3-Hydroxypalmitoyl-[acyl-carrier protein]. (3R)-3-Hydroxypalmitoyl-[acyl-carrier protein] + NADP+ <=> 3-Oxohexadecanoyl-[acp] + NADPH + H+ (R04543, EC 1.1.1.100). Catalysed by 3-oxoacyl-[acyl-carrier protein] reductase: SH412_002199, SH412_002755, SH412_003703, fabG, SH412_004106.
27. (3R)-3-Hydroxypalmitoyl-[acyl-carrier protein] <=> trans-Hexadec-2-enoyl-[acp]. (3R)-3-Hydroxypalmitoyl-[acyl-carrier protein] <=> trans-Hexadec-2-enoyl-[acp] + H2O (R04544, EC 4.2.1.59). Catalysed by 3-hydroxyacyl-[acyl-carrier-protein] dehydratase: SH412_001233, SH412_003895, SH412_003898.
28. trans-Hexadec-2-enoyl-[acp] <=> Hexadecanoyl-[acp]. Hexadecanoyl-[acp] + NAD+ <=> trans-Hexadec-2-enoyl-[acp] + NADH + H+ (R04969, EC 1.3.1.9). Catalysed by enoyl-[acyl-carrier protein] reductase I: SH412_004394. Alternatively: Hexadecanoyl-[acp] + NADP+ <=> trans-Hexadec-2-enoyl-[acp] + NADPH + H+ (R04970, EC 1.3.1.10). Catalysed by enoyl-[acyl-carrier protein] reductase I: SH412_004394.

## Fatty acid biosynthesis, initiation (module M00082, complete in this genome)
1. Acetyl-CoA <=> Malonyl-CoA. ATP + Acetyl-CoA + HCO3- <=> ADP + Orthophosphate + Malonyl-CoA (R00742, EC 6.4.1.2). Catalysed by acetyl-CoA carboxylase, biotin carboxylase subunit: accC (SH412_000981); acetyl-CoA carboxylase carboxyl transferase subunit alpha: SH412_002790; acetyl-CoA carboxylase carboxyl transferase subunit beta: accD (SH412_002204); acetyl-CoA carboxylase biotin carboxyl carrier protein: accB (SH412_000980).
2. Malonyl-CoA => Malonyl-[acyl-carrier protein]. Malonyl-CoA + Acyl-carrier protein <=> CoA + Malonyl-[acyl-carrier protein] (R01626, EC 2.3.1.39). Catalysed by [acyl-carrier-protein] S-malonyltransferase: SH412_002744, fabD (SH412_003195).
3. From the substrate of step 1: Acetyl-CoA => Acetyl-[acyl-carrier protein]. Reaction R01624. No gene is listed for this step.
4. Acetyl-[acyl-carrier protein] + Malonyl-[acyl-carrier protein] => Acetoacetyl-[acp]. Reaction R04355 (SH412_001163, SH412_003172, fabF, SH412_005141), as in step 1 of module M00083.
  Alternative to steps 3-4: Acetyl-CoA + Malonyl-[acyl-carrier protein] => Acetoacetyl-[acp]. Acetyl-CoA + Malonyl-[acyl-carrier protein] <=> Acetoacetyl-[acp] + CoA + CO2 (R10707, EC 2.3.1.180). Catalysed by 3-oxoacyl-[acyl-carrier-protein] synthase III: SH412_000115.

## Further reactions
  Acyl-[acyl-carrier protein] + Malonyl-[acyl-carrier protein] => 3-Oxoacyl-[acyl-carrier protein]. Acyl-[acyl-carrier protein] + Malonyl-[acyl-carrier protein] <=> 3-Oxoacyl-[acyl-carrier protein] + CO2 + Acyl-carrier protein (R02768, EC 2.3.1.179). Catalysed by 3-oxoacyl-[acyl-carrier-protein] synthase II: SH412_001163, SH412_003172, fabF, SH412_005141.
  3-Oxoacyl-[acyl-carrier protein] <=> (3R)-3-Hydroxyacyl-[acyl-carrier protein]. (3R)-3-Hydroxyacyl-[acyl-carrier protein] + NADP+ <=> 3-Oxoacyl-[acyl-carrier protein] + NADPH + H+ (R02767, EC 1.1.1.100). Catalysed by 3-oxoacyl-[acyl-carrier protein] reductase: SH412_002199, SH412_002755, SH412_003703, fabG, SH412_004106.
  (3R)-3-Hydroxyacyl-[acyl-carrier protein] <=> trans-2,3-Dehydroacyl-[acyl-carrier protein]. (3R)-3-Hydroxyacyl-[acyl-carrier protein] <=> trans-2,3-Dehydroacyl-[acyl-carrier protein] + H2O (R10208, EC 4.2.1.59). Catalysed by 3-hydroxyacyl-[acyl-carrier-protein] dehydratase: SH412_001233, SH412_003895, SH412_003898.
  trans-2,3-Dehydroacyl-[acyl-carrier protein] <=> Acyl-[acyl-carrier protein]. Acyl-[acyl-carrier protein] + NAD+ <=> trans-2,3-Dehydroacyl-[acyl-carrier protein] + NADH + H+ (R01403, EC 1.3.1.9). Catalysed by enoyl-[acyl-carrier protein] reductase I: SH412_004394.
  trans-2,3-Dehydroacyl-[acyl-carrier protein] <=> Acyl-[acyl-carrier protein]. Acyl-[acyl-carrier protein] + NADP+ <=> trans-2,3-Dehydroacyl-[acyl-carrier protein] + NADPH + H+ (R01404, EC 1.3.1.10). Catalysed by enoyl-[acyl-carrier protein] reductase I: SH412_004394.
  Hexadecanoyl-[acp] + Malonyl-[acyl-carrier protein] => 3-Oxostearoyl-[acp]. Hexadecanoyl-[acp] + Malonyl-[acyl-carrier protein] <=> 3-Oxostearoyl-[acp] + Acyl-carrier protein + CO2 (R07762, EC 2.3.1.179). Catalysed by 3-oxoacyl-[acyl-carrier-protein] synthase II: SH412_001163, SH412_003172, fabF, SH412_005141.
  3-Oxostearoyl-[acp] <=> (3R)-3-Hydroxyoctadecanoyl-[acyl-carrier protein]. 3-Oxostearoyl-[acp] + NADPH + H+ <=> (3R)-3-Hydroxyoctadecanoyl-[acyl-carrier protein] + NADP+ (R07763, EC 1.1.1.100). Catalysed by 3-oxoacyl-[acyl-carrier protein] reductase: SH412_002199, SH412_002755, SH412_003703, fabG, SH412_004106.
  (3R)-3-Hydroxyoctadecanoyl-[acyl-carrier protein] <=> (2E)-Octadecenoyl-[acp]. (3R)-3-Hydroxyoctadecanoyl-[acyl-carrier protein] <=> (2E)-Octadecenoyl-[acp] + H2O (R07764, EC 2.3.1.-, 4.2.1.-). Catalysed by 3-hydroxyacyl-[acyl-carrier-protein] dehydratase: SH412_001233, SH412_003895, SH412_003898.
  (2E)-Octadecenoyl-[acp] <=> Octadecanoyl-[acyl-carrier protein]. (2E)-Octadecenoyl-[acp] + NADH + H+ <=> Octadecanoyl-[acyl-carrier protein] + NAD+ (R07765, EC 1.3.1.9). Catalysed by enoyl-[acyl-carrier protein] reductase I: SH412_004394.

## Other genes on the map
  acpP (SH412_003336): acyl carrier protein [K02078]
  SH412_003386: acyl carrier protein [K02078]

## Compounds on the reference map, across all species
Acetyl-CoA; Malonyl-CoA; Palmitoyl-CoA; Acyl-[acyl-carrier protein]; Acyl-carrier protein; Hexadecanoic acid; Malonate; Long-chain fatty acid; 3-Oxoacyl-[acyl-carrier protein]; trans-2,3-Dehydroacyl-[acyl-carrier protein]; (9Z)-Octadecenoic acid; Oleoyl-[acyl-carrier protein]; Malonyl-[acyl-carrier protein]; (3R)-3-Hydroxyacyl-[acyl-carrier protein]; Octadecanoic acid; Decanoic acid; Dodecanoic acid; Long-chain acyl-CoA; Acetyl-[acyl-carrier protein]; Octadecanoyl-[acyl-carrier protein]; cis-Dec-3-enoyl-[acp]; But-2-enoyl-[acyl-carrier protein]; (3R)-3-Hydroxybutanoyl-[acyl-carrier protein]; (3R)-3-Hydroxydecanoyl-[acyl-carrier protein]; (3R)-3-Hydroxyoctanoyl-[acyl-carrier protein]; (3R)-3-Hydroxypalmitoyl-[acyl-carrier protein]; (3R)-3-Hydroxytetradecanoyl-[acyl-carrier protein]; Dodecanoyl-[acyl-carrier protein]; Acetoacetyl-[acp]; Butyryl-[acp]; 3-Oxohexanoyl-[acp]; (3R)-3-Hydroxyhexanoyl-[acyl-carrier protein]; trans-Hex-2-enoyl-[acp]; Hexanoyl-[acp]; 3-Oxooctanoyl-[acp]; trans-Oct-2-enoyl-[acp]; Octanoyl-[acp]; 3-Oxodecanoyl-[acp]; trans-Dec-2-enoyl-[acp]; Decanoyl-[acp]; 3-Oxododecanoyl-[acp]; (3R)-3-Hydroxydodecanoyl-[acyl-carrier protein]; trans-Dodec-2-enoyl-[acp]; 3-Oxotetradecanoyl-[acp]; trans-Tetradec-2-enoyl-[acp]; Tetradecanoyl-[acp]; 3-Oxohexadecanoyl-[acp]; trans-Hexadec-2-enoyl-[acp]; Hexadecanoyl-[acp]; Octanoic acid; Tetradecanoic acid; (9Z)-Hexadecenoic acid; 3-Oxostearoyl-[acp]; (3R)-3-Hydroxyoctadecanoyl-[acyl-carrier protein]; (2E)-Octadecenoyl-[acp]; Hexadecenoyl-[acyl-carrier protein]; Long-chain acyl-[acyl-carrier protein]; n-7 Unsaturated acyl-[acyl-carrier protein]

## Modules complete in this genome
  Fatty acid biosynthesis, initiation (M00082)
  Fatty acid biosynthesis, elongation (M00083)

## Related pathways
  Citrate cycle (TCA cycle); Fatty acid degradation; beta-Alanine metabolism; Glycerolipid metabolism; Glycerophospholipid metabolism; Pyruvate metabolism; Lipoic acid metabolism
